Organism: Roseomonas gilardii U14-5, genome GCF_001941945.1 (Alphaproteobacteria); 8 of 10 orthologous groups of one pathway present.

- ThrA, Homoserine dehydrogenase (COG0460; EC 1.1.1.3): RGI145_RS07035 (WP_075797802.1, 430 aa)
- MetC, Cystathionine gamma-synthase (COG0626; EC 2.5.1.48): RGI145_RS04840 (WP_075797465.1, 399 aa), RGI145_RS10655 (WP_075798310.1, 401 aa), RGI145_RS17620 (WP_075799396.1, 433 aa)
- MET2, Homoserine O-acetyltransferase (COG2021; EC 2.3.1.31): RGI145_RS01975 (WP_075797019.1, 370 aa), RGI145_RS09220 (WP_075798128.1, 361 aa), RGI145_RS13655 (WP_075798791.1, 428 aa), RGI145_RS18750 (WP_237183304.1, 357 aa)
- MET17, O-acetylhomoserine sulfhydrylase (COG2873; EC 2.5.1.49): RGI145_RS20605 (WP_075800408.1, 437 aa)
- MetE, Methionine synthase II (cobalamin-independent) (COG0620; EC 2.1.1.14): RGI145_RS10010 (WP_075798209.1, 387 aa), RGI145_RS20810 (WP_075800444.1, 372 aa)
- MetH1, Methionine synthase I (cobalamin-dependent), methyltransferase domain (COG0646; EC 2.1.1.13): RGI145_RS04300 (WP_075797376.1, 1178 aa)
- MetH2, Methionine synthase I, cobalamin-binding domain (COG1410; EC 2.1.1.13): RGI145_RS04300 (WP_075797376.1, 1178 aa)
- MetK, S-adenosylmethionine synthetase (COG0192; EC 2.5.1.6): RGI145_RS00445 (WP_075796788.1, 395 aa)
Not found in this genome: MetA (COG1897), MetK2 (COG1812)

Pathway or system: Methionine biosynthesis.
